Organism: Flavobacterium swingsii. Proteins placed by automatic annotation (unreviewed entries).

Sub-pathway: IMP from hypoxanthine
Step 1 of 1: hypoxanthine phosphoribosyltransferase (EC 2.4.2.8). Genes: SAMN05660845_1950 (A0A1I0Z2K6)
  GMP + diphosphate = guanine + 5-phospho-alpha-D-ribose 1-diphosphate [RHEA:25424]
  IMP + diphosphate = hypoxanthine + 5-phospho-alpha-D-ribose 1-diphosphate [RHEA:17973]

Pathway: IMP biosynthesis via salvage pathway (purine metabolism) in Flavobacterium swingsii.
